# LOC103874285 targets

Organism: Brassica rapa
Source: PlantRegMap

Genes with the motif in their promoter (861):
LOC103829161, LOC103851642, LOC103863413, LOC103850258, LOC103836089, LOC103872224, LOC103872823, LOC103855312, LOC103838022, LOC103863956, LOC103869222, LOC103873667, LOC103841169, LOC103861808, LOC103861992, LOC103844785, LOC103854904, LOC103861758, LOC103847331, LOC103838476, LOC103856566, LOC103864073, LOC103840662, LOC103847805, LOC103833650,
LOC103827767, LOC103859200, LOC103860094, LOC103856551, LOC103833598, LOC103854006, LOC103857811, LOC103841967, LOC103873474, LOC103829983, LOC103860026, LOC103850442, LOC103870218, LOC103867820, LOC103835963, LOC103831827, LOC103831111, LOC103858368, LOC103873370, LOC103839514, LOC103847101, LOC103839670, LOC103864004, LOC103831187, LOC103859674,
LOC103843046, LOC103837355, LOC103874087, LOC103832144, LOC103839976, LOC103858742, LOC103849824, LOC103831333, LOC103840576, LOC103847607, LOC103834456, LOC103869251, LOC103860677, LOC103832248, LOC103837812, LOC103837182, LOC103840750, LOC103831901, LOC103836641, LOC103842390, LOC103829244, LOC103838532, LOC103836015, LOC103833040, LOC103872813,
LOC103838571, LOC103842984, LOC103859774, LOC103834793, LOC103856737, LOC103863563, TRNAQ-CUG, LOC103858862, LOC103829505, LOC103833087, LOC103861968, LOC103862536, LOC103851574, LOC103840112, LOC103839960, LOC103856194, LOC103871255, LOC103871926, LOC103859431, LOC103866332, LOC103831024, LOC103841056, LOC103854099, LOC103829846, LOC103839444,
LOC103843895, LOC103871829, LOC103856805, LOC103851934, LOC103861807, LOC103859224, LOC103874009, LOC103833313, LOC103859225, LOC103852733, LOC103843380, LOC103832486, LOC103853020, LOC103832861, LOC103843559, LOC103858860, LOC103867576, LOC103842645, LOC103860330, LOC103831678, LOC103853836, LOC103853464, TRNAN-GUU, LOC103830343, LOC103851820,
LOC103845896, LOC103869333, LOC103833932, LOC103836983, LOC103863880, LOC103846471, LOC103849623, LOC103827975, LOC103855869, LOC103873118, LOC103837941, LOC103862182, LOC103859209, LOC103830863, LOC103837795, LOC103872348, LOC103844168, LOC103871251, LOC103873120, LOC103839142, LOC103854932, LOC103841868, LOC103850805, LOC103857982, LOC103850823,
LOC103868570, LOC103864405, LOC103860481, LOC103830120, LOC103837292, LOC103828369, LOC103867846, LOC103838271, LOC103862449, LOC103834742, LOC103871263, LOC103866853, LOC103864426, LOC103857596, LOC103868734, LOC103841735, LOC103847042, LOC103860563, LOC103849383, LOC103842865, LOC103835114, LOC103861074, LOC103843726, LOC103827900, LOC103838458,
LOC103842739, LOC103866495, LOC103860503, LOC103839918, LOC103868838, LOC103867950, LOC103835584, LOC103843245, LOC103843347, LOC103848249, LOC103869184, LOC103850879, LOC103854180, LOC103859018, LOC103866627, LOC103837261, LOC103828818, LOC103836241, LOC103851607, LOC103853008, LOC103859299, LOC103831740, LOC103851975, LOC103840638, LOC103833628,
LOC103835036, LOC103851293, LOC103868771, LOC103846606, LOC103862838, LOC103827839, LOC103837163, LOC103871493, LOC103846366, LOC103842351, LOC103860137, LOC103859060, LOC103839182, LOC103856615, LOC103836451, TRNAV-AAC, LOC103855818, LOC103839937, LOC103829190, LOC103855225, LOC103855985, LOC103855884, LOC103841133, LOC103873685, LOC103855158,
LOC103845032, LOC103870827, TRNAK-CUU, LOC103844024, LOC103841098, LOC103846877, LOC103844048, LOC103842740, LOC103861282, LOC103863395, LOC103830243, LOC103864966, LOC103852198, LOC103847844, LOC103860568, LOC103843310, LOC103832528, LOC103863165, LOC103866534, LOC103857487, LOC103855949, LOC103847096, LOC103839506, LOC103852760, LOC103853633,
LOC103864602, LOC103875106, LOC103832871, LOC103865122, LOC103829559, LOC103835279, LOC103860131, LOC103869513, LOC103832485, LOC103854954, LOC103849881, LOC103841409, LOC103857257, LOC103836128, LOC103841790, LOC103831614, LOC103860066, LOC103830052, LOC103837219, LOC103849548, LOC103848606, LOC103832449, LOC103852062, LOC103829818, LOC103862457,
LOC103841653, LOC103854320, LOC103843785, LOC103859210, LOC103838823, LOC103834992, LOC103862309, LOC103835741, LOC103833543, LOC103829555, LOC103866773, LOC103855464, LOC103829946, LOC103859617, LOC103846522, LOC103837677, LOC103866138, LOC103859877, LOC103844449, LOC103844193, LOC103840430, LOC103829871, LOC103832494, LOC103836207, LOC103841408,
LOC103836130, LOC103841302, LOC103844854, LOC103834091, LOC103837300, LOC103845227, LOC103828592, LOC103831611, LOC103838030, LOC103844183, LOC103827929, LOC103844583, LOC103837318, LOC103835528, LOC103829326, LOC103874354, LOC103861304, LOC103830725, LOC103853078, LOC103852483, LOC103837682, LOC103856798, LOC103858720, LOC103856674, LOC103855005,
LOC103838034, LOC103845070, LOC103875289, LOC103869398, LOC103868158, LOC103856977, LOC103852559, LOC103829058, LOC103866317, LOC103871727, LOC103858760, LOC103845921, LOC103866989, LOC103850316, LOC103857888, LOC103834662, TRNAS-AGA, LOC103843416, LOC103859033, LOC103873836, LOC103850125, LOC103872566, LOC103844111, LOC103830561, LOC103848916,
LOC103832924, LOC103872480, LOC103828977, LOC103828084, LOC103829020, LOC103841488, LOC103838107, LOC103860750, LOC103869153, LOC103830477, LOC103867686, LOC103863534, LOC103839772, LOC103836383, LOC103859555, LOC103861046, LOC103851754, LOC103863856, LOC103843466, LOC103859920, LOC103870316, LOC103867464, LOC103866902, LOC103852804, LOC103843761,
LOC103873260, LOC103868473, LOC103848716, LOC103853805, LOC103857525, LOC103841553, LOC103870738, LOC103861299, LOC103849577, LOC103849086, LOC103848475, LOC103874284, LOC103873253, LOC103843926, LOC103860796, LOC103840064, LOC103851497, LOC103871229, LOC103839458, LOC103853361, LOC103863665, LOC103874770, LOC103873369, LOC103836129, LOC103874136,
LOC103853594, LOC103842868, LOC103838321, LOC103837383, LOC103858773, LOC103841071, LOC103869374, LOC103858658, LOC103841679, LOC103867904, LOC103840303, LOC103838316, LOC103847389, LOC103832970, LOC103874441, LOC103841937, LOC103841301, LOC103860478, LOC103830278, LOC103843870, LOC103855817, LOC103838730, LOC103844112, LOC103846143, LOC103873732,
LOC103831806, LOC103872504, LOC103864912, LOC103832123, LOC103875362, LOC103855240, LOC103860368, LOC103855024, LOC103858627, LOC103851577, LOC103850676, LOC103855558, LOC103862893, LOC103833294, LOC103836021, LOC103858101, LOC103840304, LOC103872322, LOC103870018, LOC103840734, LOC103854537, LOC103844208, LOC103853559, LOC103872374, LOC103846518,
LOC103844592, MIR5654A, LOC103843351, LOC103843556, LOC103852224, LOC103829909, LOC103866451, LOC103864256, LOC103844981, LOC103837915, LOC103870363, LOC103854028, LOC103859207, LOC103842040, LOC103830437, LOC103831914, LOC103836678, LOC103831639, LOC103861082, LOC103866102, LOC103852367, LOC103855228, LOC103863886, LOC103839358, LOC103861434,
LOC103838578, LOC103829554, LOC103858885, LOC103832229, LOC103850399, LOC103871770, LOC103838766, LOC103861229, LOC103861896, LOC103865123, LOC103829021, LOC103867536, LOC103866137, LOC103835478, LOC103867377, LOC103841489, LOC103839456, LOC103874676, LOC103858351, LOC103844158, LOC103874775, LOC103861314, LOC103834464, LOC103858824, LOC103870307,
LOC103858018, LOC103842862, LOC103858741, LOC103855379, LOC103856575, LOC103852029, LOC103867876, LOC103873217, LOC103848328, LOC103865707, LOC103836054, LOC103850297, LOC103873165, LOC103874556, LOC103860043, LOC103857597, LOC103831240, LOC103843010, LOC103856479, LOC103829855, LOC103830689, LOC103853807, LOC103858887, LOC103850349, LOC103830823,
LOC103827711, LOC103865176, LOC103852661, LOC103853577, LOC103839262, LOC103850622, LOC103842908, LOC103864449, LOC103837659, LOC103872714, LOC103838413, LOC103866854, LOC103840639, LOC103871450, LOC103851530, LOC103860987, LOC103838331, LOC103834044, LOC103835844, LOC103869172, LOC103859175, LOC103853002, LOC103873791, LOC103834470, LOC103856563,
LOC103849638, LOC103837613, LOC103868152, LOC103874842, LOC103843493, LOC103863663, LOC103861149, LOC103869010, LOC103845124, LOC103835477, LOC103846736, LOC103849438, LOC103847453, LOC103867230, LOC103871753, LOC103870024, LOC103842377, LOC103867646, LOC103831910, LOC103833561, LOC103869532, LOC103855027, LOC103842251, LOC103846324, LOC103865859,
LOC103850121, LOC103843969, LOC103844552, LOC103850945, LOC103852010, LOC103841860, LOC103830810, LOC103837734, LOC103868077, LOC103860317, LOC103864258, LOC103845940, LOC103827994, LOC103856448, LOC103848856, LOC103845532, LOC103853185, LOC103864579, LOC103852887, LOC103830950, LOC103840725, LOC103850658, LOC103865691, LOC103859690, LOC103829962,
LOC103851032, LOC103838540, LOC103834278, LOC103827898, LOC103844958, LOC103835056, LOC103828610, LOC103844460, LOC103866066, LOC103828164, LOC103842322, LOC103850342, LOC103867182, LOC103861297, LOC103838237, LOC103859894, LOC103859939, LOC103847463, LOC103856149, LOC103846243, LOC103843554, LOC103834218, LOC103860408, LOC103857852, LOC103869628,
LOC103843317, LOC103833314, LOC103838695, LOC103847455, LOC103866918, TRNAP-UGG, LOC103839608, LOC103858782, LOC103860996, LOC103849104, LOC103866237, LOC103837614, LOC103867625, LOC103838084, LOC103834275, LOC103848419, LOC103847348, LOC103837250, LOC103845513, LOC103827943, LOC103848584, LOC103870661, LOC103873831, LOC103831347, LOC103846411,
LOC103848315, LOC103833121, LOC103842863, LOC103836423, LOC103840394, LOC103856051, LOC103841163, LOC103866974, LOC103848735, LOC103844388, LOC103873129, LOC103840613, LOC103832153, LOC103866753, LOC103839785, LOC103859548, LOC103829112, LOC103859301, LOC103869563, LOC103874209, LOC103855401, LOC103838330, LOC103848881, LOC103843079, LOC103847460,
LOC103843009, LOC103873422, LOC103839173, LOC103862055, LOC103841767, LOC103835331, LOC103850908, LOC103874283, LOC103853220, LOC103854503, LOC103829715, LOC103855644, LOC103868642, LOC103843693, LOC103857090, LOC103834508, LOC103833002, LOC103855738, LOC103841199, TRNAS-GCU, LOC103863031, LOC103866845, LOC103872503, LOC103849417, LOC103834950,
LOC103849301, LOC103840712, LOC103839648, LOC103868405, LOC103853665, LOC103874518, LOC103835115, LOC103867395, LOC103861552, LOC103838693, LOC103837012, LOC103855299, LOC103859493, LOC103830104, LOC103863379, LOC103857013, LOC103867213, LOC103855272, LOC103857121, LOC103859295, LOC103829985, LOC103857507, LOC103849858, LOC103843189, LOC103858563,
LOC103846927, LOC103829262, LOC103868354, LOC103854897, LOC103861363, LOC103858437, LOC103838012, LOC103866742, LOC103854023, LOC103843689, LOC103873385, LOC103866656, LOC103864194, LOC103844032, LOC103860109, LOC103859298, LOC103844160, LOC103860512, LOC103828394, LOC103834593, LOC103841936, LOC103872550, LOC103841290, LOC103858132, LOC103856616,
LOC103859556, LOC103837305, LOC103827607, LOC103866191, LOC103858009, LOC103840596, LOC103836326, LOC103850304, LOC103844823, LOC103834291, LOC103858321, LOC103846398, LOC103844669, LOC103840664, LOC103860101, LOC103867980, LOC103842380, LOC103869910, LOC103836389, LOC103867881, LOC103865759, LOC103853356, TRNAA-AGC, LOC103844089, LOC103832655,
LOC103856576, LOC103853941, LOC103861667, LOC103860679, LOC103845517, LOC103852857, LOC103869211, LOC103851516, LOC103873582, LOC103841175, LOC103833506, LOC103833763, LOC103856052, LOC103828930, LOC103870636, LOC103853556, LOC103830162, LOC103872035, LOC103851041, LOC103831099, LOC103842198, LOC103852133, LOC103837160, LOC103857897, LOC103857477,
LOC103837721, LOC103854172, LOC103837642, LOC103860830, LOC103858176, LOC103861647, LOC103873945, LOC103857193, LOC103858903, LOC103846271, LOC103857952, LOC103853677, LOC103836587, LOC103862190, LOC103833553, LOC103856315, LOC103852708, LOC103872451, LOC103835408, LOC103843209, LOC103843462, LOC103847106, LOC103835206, LOC103863803, LOC103850639,
LOC103873828, LOC103833952, LOC103859850, LOC103833100, LOC103868531, LOC103870545, LOC103856390, TRNAE-CUC, LOC103830436, LOC103857449, LOC103869499, LOC103841834, LOC103874808, LOC103866106, LOC103842173, LOC103831899, LOC103865726, LOC103861435, LOC103833534, LOC103842838, LOC103865279, LOC103853146, LOC103843962, LOC103834187, LOC103859549,
LOC103855830, LOC103871768, LOC103837122, LOC103838873, LOC103832857, LOC103870060, LOC103864830, LOC103841680, LOC103837914, LOC103839517, LOC103860110
